Protein neddylation in Tetrapyrgos nigripes

Class: Protein modification. Proteins placed by automatic annotation (unreviewed entries).

Other members. Genes: D9758_006782 (A0A8H5CWI2), D9758_000617 (A0A8H5LY53)
